# Pentose phosphate pathway - Peptoniphilus harei
KEGG pathway phar00030
Organism: Peptoniphilus harei (Prokaryotes > Bacteria > other Bacillota > Peptoniphilus)
Genes are placed on KEGG's reference pathway by orthology. The organism may not use every step.
Class: Metabolism > Carbohydrate metabolism

## Pentose phosphate pathway, non-oxidative phase, fructose-6P => ribose-5P (module M00007, complete in this genome)
1. D-Fructose 6-phosphate + D-Glyceraldehyde 3-phosphate <=> D-Erythrose 4-phosphate + D-Xylulose 5-phosphate (R01067, EC 2.2.1.1). Catalysed by transketolase: tkt (NCTC13077_00124).
2. D-Erythrose 4-phosphate + D-Fructose 6-phosphate <=> Sedoheptulose 7-phosphate + D-Glyceraldehyde 3-phosphate. Sedoheptulose 7-phosphate + D-Glyceraldehyde 3-phosphate <=> D-Erythrose 4-phosphate + D-Fructose 6-phosphate (R08575, EC 2.2.1.2). Catalysed by transaldolase: tal (NCTC13077_00830).
3. Sedoheptulose 7-phosphate + D-Glyceraldehyde 3-phosphate <=> D-Ribose 5-phosphate + D-Xylulose 5-phosphate (R01641, EC 2.2.1.1). Catalysed by transketolase: tkt.
4. D-Xylulose 5-phosphate <=> D-Ribulose 5-phosphate. D-Ribulose 5-phosphate <=> D-Xylulose 5-phosphate (R01529, EC 5.1.3.1). Catalysed by ribulose-phosphate 3-epimerase: rpe (NCTC13077_00769).
5. D-Ribulose 5-phosphate <=> D-Ribose 5-phosphate. D-Ribose 5-phosphate <=> D-Ribulose 5-phosphate (R01056, EC 5.3.1.6). Catalysed by ribose 5-phosphate isomerase B: rpiB (NCTC13077_00441).

## Further reactions
- D-Fructose 6-phosphate => D-Fructose 1,6-bisphosphate. ATP + D-Fructose 6-phosphate <=> ADP + D-Fructose 1,6-bisphosphate (R00756, EC 2.7.1.11). Catalysed by 6-phosphofructokinase 1: pfkA (NCTC13077_01210).
- D-Fructose 1,6-bisphosphate <=> D-Glyceraldehyde 3-phosphate. D-Fructose 1,6-bisphosphate <=> Glycerone phosphate + D-Glyceraldehyde 3-phosphate (R01068, EC 4.1.2.13). Catalysed by fructose-bisphosphate aldolase, class I: fda (NCTC13077_01373).
- D-Ribose 5-phosphate <=> 5-Phospho-alpha-D-ribose 1-diphosphate. ATP + D-Ribose 5-phosphate <=> AMP + 5-Phospho-alpha-D-ribose 1-diphosphate (R01049, EC 2.7.6.1). Catalysed by ribose-phosphate pyrophosphokinase: prs (NCTC13077_01217).
- D-Fructose 1,6-bisphosphate => D-Fructose 6-phosphate. D-Fructose 1,6-bisphosphate + H2O <=> D-Fructose 6-phosphate + Orthophosphate (R00762, EC 3.1.3.11). Catalysed by fructose-1,6-bisphosphatase II: glpX (NCTC13077_00831).
- alpha-D-Ribose 1-phosphate <=> D-Ribose 5-phosphate (R01057, EC 5.4.2.2). Catalysed by phosphoglucomutase: pgcA (NCTC13077_00909).
- 2-Deoxy-D-ribose 5-phosphate <=> D-Glyceraldehyde 3-phosphate. 2-Deoxy-D-ribose 5-phosphate <=> D-Glyceraldehyde 3-phosphate + Acetaldehyde (R01066, EC 4.1.2.4). Catalysed by deoxyribose-phosphate aldolase: deoC1 (NCTC13077_00815).

## Modules complete in this genome
- PRPP biosynthesis, ribose-5P => PRPP (M00005)
- Pentose phosphate pathway, non-oxidative phase, fructose-6P => ribose-5P (M00007)
